# Protein modification > phosphorylation > TKL protein kinase superfamily > receptor-like protein kinase (RLCK-IV)

Organism: Eragrostis curvula
Source: MapMan bin assignment (PLAZA 5.0)

Genes assigned to this bin (6):
EJB05_03763, EJB05_08015, EJB05_18408, EJB05_19158, EJB05_44385, EJB05_51552

Identifier: 18.4.1.34
Parent bin: Protein modification > phosphorylation > TKL protein kinase superfamily
